MapMan bin: Protein biosynthesis > ribosome biogenesis > large ribosomal subunit (LSU) > LSU processome > 60S ribosomal subunit cytoplasmic maturation > ribosome assembly factor (eIF6)
Species: Citrus clementina
Database: MapMan bin assignment (PLAZA 5.0)
Identifier: 17.1.2.2.3.8
Parent bin: Protein biosynthesis > ribosome biogenesis > large ribosomal subunit (LSU) > LSU processome > 60S ribosomal subunit cytoplasmic maturation

Genes assigned to this bin (2):
- LOC18037008 (eukaryotic translation initiation factor 6-2)
- LOC18046802 (eukaryotic translation initiation factor 6-2)
